Organism: Deinococcus terrestris. Proteins placed by automatic annotation (unreviewed entries).

Member: trehalose-phosphatase (EC 3.1.3.12). Genes: otsB (F8S09_10655, A0A7X1NWL0)
  alpha,alpha-trehalose 6-phosphate + H2O = alpha,alpha-trehalose + phosphate [RHEA:23420]
Other members. Genes: treZ (F8S09_04620, A0A7X1TR23)

Pathway: trehalose biosynthesis (glycan biosynthesis) in Deinococcus terrestris.
